Type V secretion system in Halopseudomonas nanhaiensis SCS 2-3

Genome GCF_020025155.1 (Gammaproteobacteria); 2 of 4 orthologous groups present.

- FhaC, Two-partner (type Vb) secretion system  protein, HlyB/FhaC/ShlB/HecB family (COG2831): KEM63_RS11050 (WP_223651630.1, 537 aa), KEM63_RS15875 (WP_223655896.1, 556 aa)
- TamB, Autotransporter translocation and assembly protein TamB (COG2911): KEM63_RS00755 (WP_223654043.1, 860 aa), KEM63_RS08085 (WP_223655749.1, 1242 aa)
Not found in this genome: Hia (COG5295), EstA (COG5571)
